Pathway: Glycerolipid metabolism - Pseudomonas koreensis
KEGG pathway pkr00561
Organism: Pseudomonas koreensis (Prokaryotes > Bacteria > other Gammaproteobacteria > Pseudomonas)
Projected from a reference pathway through KEGG orthologs, so not all of it need apply to this organism.
Class: Metabolism > Lipid metabolism

Acylglycerol degradation (module M00098, partly present):
1) Triacylglycerol => 1,2-Diacyl-sn-glycerol. Triacylglycerol + H2O <=> 1,2-Diacyl-sn-glycerol + Fatty acid (R02250, EC 3.1.1.3). Catalysed by triacylglycerol lipase: AYO71_15065, AYO71_05635.
2) 1,2-Diacyl-sn-glycerol => 1-Acylglycerol. 1,2-Diacyl-sn-glycerol + H2O <=> 1-Acylglycerol + Fatty acid (R02687, EC 3.1.1.3). Catalysed by triacylglycerol lipase: AYO71_15065, AYO71_05635.
3) 1-Acylglycerol => Glycerol. Reaction R01351. No gene is listed for this step.

Further reactions:
sn-Glycerol 3-phosphate => 1-Acyl-sn-glycerol 3-phosphate. sn-Glycerol 3-phosphate + Acyl-CoA <=> 1-Acyl-sn-glycerol 3-phosphate + CoA (R00851, EC 2.3.1.15). Catalysed by glycerol-3-phosphate O-acyltransferase: AYO71_08170.
1-Acyl-sn-glycerol 3-phosphate => Phosphatidate. Phosphatidate + CoA <=> 1-Acyl-sn-glycerol 3-phosphate + Acyl-CoA (R02241, EC 2.3.1.51). Catalysed by 1-acyl-sn-glycerol-3-phosphate acyltransferase: AYO71_02985, AYO71_11635.
Glycerol => sn-Glycerol 3-phosphate. ATP + Glycerol <=> ADP + sn-Glycerol 3-phosphate (R00847, EC 2.7.1.30). Catalysed by glycerol kinase: glpK (AYO71_24580).
Acyl phosphate + sn-Glycerol 3-phosphate => 1-Acyl-sn-glycerol 3-phosphate. Acyl phosphate + sn-Glycerol 3-phosphate <=> 1-Acyl-sn-glycerol 3-phosphate + Orthophosphate (R12241, EC 2.3.1.275). Catalysed by acyl phosphate:glycerol-3-phosphate acyltransferase: AYO71_27620.
1,2-Diacyl-sn-glycerol => Phosphatidate. ATP + 1,2-Diacyl-sn-glycerol <=> ADP + Phosphatidate (R02240, EC 2.7.1.107). Catalysed by diacylglycerol kinase (ATP): AYO71_08640.
Glycerol <=> Glycerone. Glycerol + NAD+ <=> Glycerone + NADH + H+ (R01034, EC 1.1.1.6). Catalysed by glycerol dehydrogenase: AYO71_15340.
D-Glycerate => 2-Phospho-D-glycerate. D-Glycerate + ATP <=> 2-Phospho-D-glycerate + ADP (R08572, EC 2.7.1.165). Catalysed by glycerate 2-kinase: AYO71_17605; glycerate 2-kinase: AYO71_10865.
Glycerol <=> D-Glyceraldehyde. Glycerol + NADP+ <=> D-Glyceraldehyde + NADPH + H+ (R01041, EC 1.1.1.2). Catalysed by alcohol dehydrogenase (NADP+): AYO71_13735, AYO71_22600.
Acyl-[acyl-carrier protein] => Acyl phosphate. Acyl-[acyl-carrier protein] + Orthophosphate <=> Acyl phosphate + Acyl-carrier protein (R12240, EC 2.3.1.274). Catalysed by phosphate acyltransferase: AYO71_22790.
